XMP biosynthesis via de novo pathway in Paramylibacter kogurei

Class: Purine metabolism. Proteins placed by automatic annotation (unreviewed entries).

Sub-pathway: XMP from IMP
Step 1 of 1: IMP dehydrogenase (EC 1.1.1.205). Genes: guaB (BFP76_06715, A0A2G5K838)
  IMP + NAD(+) + H2O = XMP + NADH + H(+) [RHEA:11708]
